Organism: Paraburkholderia sediminicola. Proteins placed by automatic annotation (unreviewed entries).

Sub-pathway: L-serine from 3-phospho-D-glycerate
Step 2 of 3: phosphoserine transaminase (EC 2.6.1.52). Genes: serC (LMG24238_02836, A0A6J5AZQ1)
  O-phospho-L-serine + 2-oxoglutarate = 3-phosphooxypyruvate + L-glutamate [RHEA:14329]
  4-(phosphooxy)-L-threonine + 2-oxoglutarate = (R)-3-hydroxy-2-oxo-4-phosphooxybutanoate + L-glutamate [RHEA:16573]
Step 3 of 3: phosphoserine phosphatase (EC 3.1.3.3). Genes: LMG24238_04329 (A0A6J5BQM3)
  O-phospho-L-serine + H2O = L-serine + phosphate [RHEA:21208]
  O-phospho-D-serine + H2O = D-serine + phosphate [RHEA:24873]

Pathway: L-serine biosynthesis (amino-acid biosynthesis) in Paraburkholderia sediminicola.
